Chorismate biosynthesis in Methylophilus rhizosphaerae

Class: Metabolic intermediate biosynthesis. Proteins placed by automatic annotation (unreviewed entries).

Sub-pathway: chorismate from D-erythrose 4-phosphate and phosphoenolpyruvate
Step 1 of 7: 3-deoxy-7-phosphoheptulonate synthase (EC 2.5.1.54). Genes: SAMN05192566_0053 (A0A1G8Z2U8)
  D-erythrose 4-phosphate + phosphoenolpyruvate + H2O = 7-phospho-2-dehydro-3-deoxy-D-arabino-heptonate + phosphate [RHEA:14717]
Step 2 of 7: 3-dehydroquinate synthase (EC 4.2.3.4). Genes: aroB (SAMN05192566_2132, A0A1G9E2L4)
  7-phospho-2-dehydro-3-deoxy-D-arabino-heptonate = 3-dehydroquinate + phosphate [RHEA:21968]
Step 3 of 7: 3-dehydroquinate dehydratase (EC 4.2.1.10). Genes: aroQ (SAMN05192566_2346, A0A1G9EET7)
  3-dehydroquinate = 3-dehydroshikimate + H2O [RHEA:21096]
Step 4 of 7: shikimate dehydrogenase (NADP(+)) (EC 1.1.1.25). Genes: aroE (SAMN05192566_2369, A0A1G9EFP6)
  shikimate + NADP(+) = 3-dehydroshikimate + NADPH + H(+) [RHEA:17737]
Step 5 of 7: shikimate kinase (EC 2.7.1.71). Genes: aroK (SAMN05192566_2133, A0A1G9E2N7)
  shikimate + ATP = 3-phosphoshikimate + ADP + H(+) [RHEA:13121]
Step 6 of 7: 3-phosphoshikimate 1-carboxyvinyltransferase (EC 2.5.1.19). Genes: aroA (SAMN05192566_2667, A0A1G9FAH0)
  3-phosphoshikimate + phosphoenolpyruvate = 5-O-(1-carboxyvinyl)-3-phosphoshikimate + phosphate [RHEA:21256]
Step 7 of 7: chorismate synthase (EC 4.2.3.5). Genes: aroC (SAMN05192566_2557, A0A1G9F0T2)
  5-O-(1-carboxyvinyl)-3-phosphoshikimate = chorismate + phosphate [RHEA:21020]
